One subsystem of AGORA2 Bacteroides thetaiotaomicron ERR2221274, a genome-scale metabolic model of Bacteroides thetaiotaomicron ERR2221274, version 2.01: 6 reactions and 12 genes.

- Acetoacetate + ATP + CoA -> Acetoacetyl-CoA + AMP + Diphosphate in the cytosol. Acetoacetyl Coenzyme A:Acetate Coa-Transferase (EC 6.2.1.16), encoded by unknown gene and (ERR2221274.contigs.RAST.CDS.2324 or ERR2221274.contigs.RAST.CDS.552 or ERR2221274.contigs.RAST.CDS.2096 or ERR2221274.contigs.RAST.CDS.5434 or ERR2221274.contigs.RAST.CDS.1717 or ERR2221274.contigs.RAST.CDS.5225).
- Succinyl-CoA <-> (R)-methylmalonyl-CoA(5-) in the cytosol. Methylmalonyl-CoA mutase (EC 5.4.99.2), encoded by ERR2221274.contigs.RAST.CDS.5359.
- (R)-methylmalonyl-CoA(5-) <-> (S)-methylmalonyl-CoA(5-) in the cytosol. methylmalonyl-CoA epimerase (EC 5.1.99.1), encoded by ERR2221274.contigs.RAST.CDS.974.
- 2-Oxobutanoate + CoA -> Formate + Propanoyl-CoA in the cytosol. 2-Oxobutanoate formate lyase (EC 2.3.1.54), encoded by ERR2221274.contigs.RAST.CDS.782 or ERR2221274.contigs.RAST.CDS.3066.
- phosphate + Propanoyl-CoA -> CoA + Propanoyl phosphate in the cytosol. Phosphate acetyltransferase (EC 2.3.1.8), encoded by ERR2221274.contigs.RAST.CDS.5003.
- ADP + Propanoyl phosphate <-> ATP + Propionate in the cytosol. Propionate kinase (EC 2.7.2.1), encoded by ERR2221274.contigs.RAST.CDS.5004.

Subsystem: Propanoate metabolism